Carbohydrates and related molecules in Sporomusa ovata DSM 2662
Subsystem of EMBL GEMs Sporomusa ovata DSM 2662, a genome-scale metabolic model of Sporomusa ovata DSM 2662. It holds 3 reactions and 2 genes.
The model file names no subsystems; reactions are grouped by the subsystem or pathway that their identifiers have in BiGG, VMH, KEGG or MetaCyc, so a group may be only a fragment of its pathway.

reaction | equation | compartment | EC | gene rule | PMID
Arabinose reductase | L-Arabinose + H+ + Nicotinamide adenine dinucleotide phosphate - reduced <-> Nicotinamide adenine dinucleotide phosphate + L Arabinitol | cytosol | 1.1.1.2, 1.1.1.21 | WP_021166827.1 | -
Methyl cis aconitase | 2-Methylcitrate <-> Methylisocitrate | cytosol | - | - | -
Salicin 6 phosphate glucohydrolase | H2O + Salicin 6-phosphate -> D-Glucose 6-phosphate + 2 Hydroxymethyl phenol | cytosol | 3.2.1.86 | WP_021169698.1 | -